Nonribosomal peptide structures - Variovorax paradoxus B4
KEGG pathway vpd01054
Organism: Variovorax paradoxus B4 (Prokaryotes > Bacteria > Betaproteobacteria > Variovorax)
The steps and any description are KEGG's general ones. This genome's genes are matched to them by orthology.
Class: Metabolism > Metabolism of terpenoids and polyketides

## Genes
- VAPA_1c16420: putative aspartate racemase [K01779; EC 5.1.1.13]
- VAPA_1c39060: putative aspartate racemase [K01779; EC 5.1.1.13]

## Compounds on the reference map, across all species
L-Serine; Viomycin; Bleomycin B2; Microcystin LR; Gramicidin S; Pristinamycin IA; Mycosubtilin; Tyrocidine; Fengycin; Surfactin; Lichenysin D; Iturin A; Bacillomycin D; Syringomycin; Bacitracin A; Aminomalonyl-[acp]; Colibactin
